Type IV secretion system in Crossiella CA-258035

Genome GCF_030064675.1 (Actinomycetota); 2 of 18 orthologous groups present.

- VirB4, Type IV secretion system ATPase VirB4 (COG3451): N8J89_RS03725 (WP_283662952.1, 618 aa), N8J89_RS08815 (WP_283666120.1, 937 aa)
- VirD4, Type IV secretion/DNA transfer system ATPase VirD4/TraG/TraD (COG3505): N8J89_RS03735 (WP_283662954.1, 829 aa)
Not found in this genome: VirB1 (COG6031), VirB2 (COG3838), VirB3 (COG3702), VirB5 (COG6032), VirB6 (COG3704), VirB7 (COG6033), VirB8 (COG3736), VirB9 (COG3504), VirB10 (COG2948), VirB11 (COG0630), VirD2 (COG3843), VirJ (COG3946), TraF (COG4959), TrbD (COG5268), TrbF (COG3701), TrbL (COG3846)
